EMBL GEMs Mycobacterium sinense 852014 51077 SCH5608930 a: Lysine metabolism
Organism: Mycobacterium sinense 852014 51077 SCH5608930 a
6 reactions and 3 genes.
The model file names no subsystems; reactions are grouped by the subsystem or pathway that their identifiers have in BiGG, VMH, KEGG or MetaCyc, so a group may be only a fragment of its pathway.

reaction | equation | compartment | EC | gene rule | PMID
LYSMO: Lysine oxygenase | L-Lysine + O2 -> CO2 + H+ + H2O + 5-Aminopentanamide | cytosol | 1.13.12.2 | - | -
APENTAMAH | H2O + 5-Aminopentanamide -> 5-Aminopentanoate + Ammonia | cytosol | 3.5.1.30 | - | -
APTNAT: 5-aminopentanoate:2-oxoglutarate aminotransferase | 2-Oxoglutarate + 5-Aminopentanoate <-> L-Glutamate + 5-Oxopentanoate | cytosol | 2.6.1.48 | - | -
OXPTNDH: Glutarate-semialdehyde:NAD+ oxidoreductase | H2O + NAD+ + 5-Oxopentanoate -> 2 H+ + NADH + Glutarate | cytosol | 1.2.1.20 | WP_005138711.1 | -
GLCOAS: Glutaryl-CoA synthetase | ATP + CoA + Glutarate -> ADP + Phosphate + Glutaryl-CoA | cytosol | 6.2.1.6 | - | -
GLUTCOADHc: Glutaryl-CoA dehydrogenase (citosol) | FAD + H+ + Glutaryl-CoA -> Crotonoyl-CoA + CO2 + FADH2 | cytosol | 1.3.99.7 | WP_064854317.1 or WP_064854484.1 | -